Lipoprotein biosynthesis (N-acyl transfer) in Marinobacter persicus

Class: Protein modification. Proteins placed by automatic annotation (unreviewed entries).

Member: apolipoprotein N-acyltransferase (EC 2.3.1.269). Genes: lnt (SAMN05216429_101266, A0A1I3PPE3), lnt (SAMN05216429_1191, A0A1I3YEU9)
  N-terminal S-1,2-diacyl-sn-glyceryl-L-cysteinyl-[lipoprotein] + a glycerophospholipid = N-acyl-S-1,2-diacyl-sn-glyceryl-L-cysteinyl-[lipoprotein] + a 2-acyl-sn-glycero-3-phospholipid + H(+) [RHEA:48228]
